A KEGG organism pathway
Organism: Vigna radiata (mung bean) (Eukaryotes > Plants > Eudicots > Pea family)
Genes are placed on KEGG's reference pathway by orthology. The organism may not use every step.

Reaction sequence 1:
1. GTP => 2,5-Diamino-6-(5-phospho-D-ribosylamino)pyrimidin-4(3H)-one. GTP + 4 H2O <=> Formate + 2,5-Diamino-6-(5-phospho-D-ribosylamino)pyrimidin-4(3H)-one + 2 Orthophosphate (R00425, EC 3.5.4.25). Catalysed by 3,4-dihydroxy 2-butanone 4-phosphate synthase / GTP cyclohydrolase II: 106758172, 106774300, 106776284.
2. 2,5-Diamino-6-(5-phospho-D-ribosylamino)pyrimidin-4(3H)-one => 5-Amino-6-(5'-phosphoribosylamino)uracil. 2,5-Diamino-6-(5-phospho-D-ribosylamino)pyrimidin-4(3H)-one + H2O <=> 5-Amino-6-(5'-phosphoribosylamino)uracil + Ammonia (R03459, EC 3.5.4.26). Catalysed by diaminohydroxyphosphoribosylaminopyrimidine deaminase / 5-amino-6-(5-phosphoribosylamino)uracil reductase: 106756359, 106758103, 106773009.
3. 5-Amino-6-(5'-phosphoribosylamino)uracil => 5-Amino-6-(5'-phospho-D-ribitylamino)uracil. 5-Amino-6-(5'-phospho-D-ribitylamino)uracil + NADP+ <=> 5-Amino-6-(5'-phosphoribosylamino)uracil + NADPH + H+ (R03458, EC 1.1.1.193). Catalysed by diaminohydroxyphosphoribosylaminopyrimidine deaminase / 5-amino-6-(5-phosphoribosylamino)uracil reductase: 106756359, 106758103, 106773009.
4. 5-Amino-6-(5'-phospho-D-ribitylamino)uracil => 5-Amino-6-(1-D-ribitylamino)uracil. 5-Amino-6-(5'-phospho-D-ribitylamino)uracil + H2O <=> 5-Amino-6-(1-D-ribitylamino)uracil + Orthophosphate (R07280, EC 3.1.3.104). Catalysed by FMN hydrolase / 5-amino-6-(5-phospho-D-ribitylamino)uracil phosphatase: 106758700; 5-amino-6-(5-phospho-D-ribitylamino)uracil phosphatase: 106765600.
5. New starting compound: D-Ribulose 5-phosphate => L-3,4-Dihydroxybutan-2-one 4-phosphate. D-Ribulose 5-phosphate <=> L-3,4-Dihydroxybutan-2-one 4-phosphate + Formate (R07281, EC 4.1.99.12). Catalysed by 3,4-dihydroxy 2-butanone 4-phosphate synthase / GTP cyclohydrolase II: 106758172, 106774300, 106776284.
6. 5-Amino-6-(1-D-ribitylamino)uracil + L-3,4-Dihydroxybutan-2-one 4-phosphate => 6,7-Dimethyl-8-(D-ribityl)lumazine. 5-Amino-6-(1-D-ribitylamino)uracil + L-3,4-Dihydroxybutan-2-one 4-phosphate <=> 6,7-Dimethyl-8-(D-ribityl)lumazine + 2 H2O + Orthophosphate (R04457, EC 2.5.1.78). Catalysed by 6,7-dimethyl-8-ribityllumazine synthase: 106765608.
7. 6,7-Dimethyl-8-(D-ribityl)lumazine => Riboflavin. 2 6,7-Dimethyl-8-(D-ribityl)lumazine <=> Riboflavin + 5-Amino-6-(1-D-ribitylamino)uracil (R00066, EC 2.5.1.9). Catalysed by riboflavin synthase: 106754429.
8. Riboflavin => FMN. ATP + Riboflavin <=> ADP + FMN (R00549, EC 2.7.1.26). Catalysed by riboflavin kinase / FMN hydrolase: 106765822, 106778587.
9. FMN => FAD. ATP + FMN <=> Diphosphate + FAD (R00161, EC 2.7.7.2). Catalysed by FAD synthetase: 106771164.

Further reactions:
* FMN => Riboflavin. FMN + H2O <=> Riboflavin + Orthophosphate (R00548, EC 3.1.3.102, 3.1.3.2). Catalysed by tartrate-resistant acid phosphatase type 5: 106763382, 106764973, 106768896, 106769156; FMN hydrolase / 5-amino-6-(5-phospho-D-ribitylamino)uracil phosphatase: 106758700; riboflavin kinase / FMN hydrolase: 106765822, 106778587.
* FAD => FMN. FAD + H2O <=> AMP + FMN (R00160, EC 3.6.1.18, 3.6.1.9). Catalysed by ectonucleotide pyrophosphatase/phosphodiesterase family member 1/3: 106765779, 106770641; ADP-ribose/FAD diphosphatase: 106757709, 106771021.
* Prenol => Dimethylallyl phosphate. Prenol + ATP <=> Dimethylallyl phosphate + ADP (R12897, EC 2.7.1.-). Catalysed by hydroxyethylthiazole kinase: 106771309.

This pathway is Riboflavin metabolism - Vigna radiata (mung bean).
KEGG pathway vra00740
Class: Metabolism > Metabolism of cofactors and vitamins

Modules complete in this genome:
* Riboflavin biosynthesis, plants and bacteria, GTP => riboflavin/FMN/FAD (M00125)
